Vitamin B6 metabolism in Chlorobium phaeobacteroides BS1
Subsystem of AGORA2 Chlorobium phaeobacteroides BS1, a genome-scale metabolic model of Chlorobium phaeobacteroides BS1, version 2.01. It holds 6 reactions and 5 genes.

1. Erythrose 4-phosphate dehydrogenase (E4PD), EC 1.2.1.72
   D-Erythrose 4-phosphate + H2O + NAD+ <=> 4-Phospho-D-erythronate + 2 H+ + NADH  (cytosol)
   Genes: CPHAMN1_RS04285
   MetaNetX MNXR1822

2. pyridoxine 5-phosphate synthase (PDX5PSYN), EC 2.6.99.2
   3-Amino-2-oxopropyl phosphate + 1-deoxy-D-xylulose 5-phosphate => 2 H2O + H+ + Pyridoxine 5-phosphate + phosphate  (cytosol)
   Genes: CPHAMN1_RS09320
   MetaNetX MNXR8716

3. Pyridoxine biosynthesis glutamine amidotransferase (PLPS), EC 2.4.2.-
   Glyceraldehyde 3-phosphate + L-glutamine + D-ribulose 5-phosphate(2-) => L-glutamate + 3 H2O + H+ + phosphate + Pyridoxal 5-phosphate  (cytosol)
   MetaNetX MNXR79873

4. O-Phospho-4-hydroxy-L-threonine:2-oxoglutarate aminotransferase (OHPBAT), EC 2.6.1.52
   L-glutamate + 2-Oxo-3-hydroxy-4-phosphobutanoate <=> 2-Oxoglutarate + O-Phospho-4-hydroxy-L-threonine  (cytosol)
   Genes: CPHAMN1_RS07765
   MetaNetX MNXR32039

5. 4-Hydroxy-L-threonine synthase (4HTHRS), EC 4.2.3.1
   H2O + O-Phospho-4-hydroxy-L-threonine => 4-Hydroxy-L-threonine + phosphate  (cytosol)
   Genes: CPHAMN1_RS01490
   MetaNetX MNXR239

6. NAD-dependent threonine 4-phosphate dehydrogenase (PHTHRDH), EC 1.1.1.262
   NAD+ + O-Phospho-4-hydroxy-L-threonine <=> 2-Amino-3-oxo-4-phosphonooxybutyrate + H+ + NADH  (cytosol)
   Genes: CPHAMN1_RS04055
   MetaNetX MNXR85368